Organism: Duncaniella muris. Proteins placed by automatic annotation (unreviewed entries).

Member: UDP-glucose 4-epimerase (EC 5.1.3.2). Genes: galE (C5O23_09105, A0A2V1IM29)
  UDP-alpha-D-glucose = UDP-alpha-D-galactose [RHEA:22168]

Pathway: galactose metabolism (carbohydrate metabolism) in Duncaniella muris.
